Phosphate and sulfur in Verrucomicrobium spinosum DSM 4136 JCM 18804
Subsystem of EMBL GEMs Verrucomicrobium spinosum DSM 4136 JCM 18804, a genome-scale metabolic model of Verrucomicrobium spinosum DSM 4136 JCM 18804. It holds 3 reactions and 3 genes.
The model file names no subsystems; reactions are grouped by the subsystem or pathway that their identifiers have in BiGG, VMH, KEGG or MetaCyc, so a group may be only a fragment of its pathway.

- Methanesulfonate + O2 + Flavin mononucleotide reduced -> Formaldehyde + FMN + H+ + H2O + Sulfite in the cytosol. FmnRD dependent monooxygenase  methanesulfonate, encoded by WP_009959215.1.
- 4 H+ + 3 NADPH + Sulfite -> 3 H2O + Hydrogen sulfide + 3 NADP+ in the cytosol. Sulfite reductase  NADPH2 (EC 1.8.1.2), encoded by WP_009959818.1 or WP_029190263.1.
- O2 + Taurine + Flavin mononucleotide reduced -> FMN + H+ + H2O + Sulfite + Aminoacetaldehyde in the cytosol. FMN dependent monooxygenase  taurine, encoded by WP_009959215.1.